Menaquinone biosynthesis in Haematospirillum jordaniae H5569

Genome GCF_001611975.1 (Alphaproteobacteria); 4 of 12 orthologous groups present.

- MenH, 2-succinyl-6-hydroxy-2,4-cyclohexadiene-1-carboxylate synthase (COG0596; EC 4.2.99.20): AY555_RS02180 (WP_082812044.1, 336 aa), AY555_RS03000 (WP_167798475.1, 286 aa), AY555_RS05120 (WP_066134273.1, 275 aa), AY555_RS07190 (WP_066135164.1, 262 aa), AY555_RS08815 (WP_082811964.1, 284 aa), AY555_RS09625 (WP_066136118.1, 206 aa)
- MenE/FadK, O-succinylbenzoic acid-CoA ligase (COG0318; EC 6.2.1.26): AY555_RS04480 (WP_066133993.1, 470 aa), AY555_RS07060 (WP_167798424.1, 333 aa), AY555_RS07165 (WP_082811909.1, 578 aa), AY555_RS10640 (WP_066137149.1, 3766 aa)
- FadM, 1,4-dihydroxy-2-naphthoyl-CoA hydrolase (COG0824; EC 3.1.2.28): AY555_RS07145 (WP_066135150.1, 177 aa), AY555_RS07490 (WP_066135265.1, 152 aa)
- MtnN, Futalosine hydrolase (COG0775; EC 3.2.2.26): AY555_RS10430 (WP_066137075.1, 251 aa)
Not found in this genome: MenF (COG1169), MenD (COG1165), MenC (COG1441), MenB (COG0447), MenA (COG1575), MqnA (COG1427), Add (COG1816), MqnD (COG2107)
